L-arginine biosynthesis in Klenkia marina

Class: Amino-acid biosynthesis. Proteins placed by automatic annotation (unreviewed entries).

Sub-pathway: N(2)-acetyl-L-ornithine from L-glutamate
Step 1 of 4: amino-acid N-acetyltransferase (EC 2.3.1.1); glutamate N-acetyltransferase (EC 2.3.1.35). Genes: argJ (SAMN03159343_2591, A0A1G4YCL9)
  L-glutamate + acetyl-CoA = N-acetyl-L-glutamate + CoA + H(+) [RHEA:24292]
  N(2)-acetyl-L-ornithine + L-glutamate = N-acetyl-L-glutamate + L-ornithine [RHEA:15349]
Step 2 of 4: acetylglutamate kinase (EC 2.7.2.8). Genes: argB (SAMN03159343_2592, A0A1G4YCY9)
  N-acetyl-L-glutamate + ATP = N-acetyl-L-glutamyl 5-phosphate + ADP [RHEA:14629]
Step 3 of 4: N-acetyl-gamma-glutamyl-phosphate reductase (EC 1.2.1.38). Genes: argC (SAMN03159343_2590, A0A1G4YCV6)
  N-acetyl-L-glutamate 5-semialdehyde + phosphate + NADP(+) = N-acetyl-L-glutamyl 5-phosphate + NADPH + H(+) [RHEA:21588]
Step 4 of 4: acetylornithine transaminase (EC 2.6.1.11). Genes: argD (SAMN03159343_2593, A0A1G4YD84)
  N(2)-acetyl-L-ornithine + 2-oxoglutarate = N-acetyl-L-glutamate 5-semialdehyde + L-glutamate [RHEA:18049]

Sub-pathway: carbamoyl phosphate from bicarbonate
Step 1 of 1: carbamoyl-phosphate synthase (glutamine-hydrolyzing) (EC 6.3.5.5). Genes: carA (SAMN03159343_2496, A0A1G4YBL3)
  hydrogencarbonate + L-glutamine + 2 ATP + H2O = carbamoyl phosphate + L-glutamate + 2 ADP + phosphate + 2 H(+) [RHEA:18633]
  L-glutamine + H2O = L-glutamate + NH4(+) [RHEA:15889]
Step 1 of 1: carbamoyl-phosphate synthase (glutamine-hydrolyzing) (EC 6.3.5.5); carbamoyl-phosphate synthase (ammonia) (EC 6.3.4.16). Genes: carB (SAMN03159343_2497, A0A1G4YBG0)
  hydrogencarbonate + L-glutamine + 2 ATP + H2O = carbamoyl phosphate + L-glutamate + 2 ADP + phosphate + 2 H(+) [RHEA:18633]
  hydrogencarbonate + NH4(+) + 2 ATP = carbamoyl phosphate + 2 ADP + phosphate + 2 H(+) [RHEA:18029]

Sub-pathway: L-arginine from L-ornithine and carbamoyl phosphate
Step 2 of 3: argininosuccinate synthase (EC 6.3.4.5). Genes: argG (SAMN03159343_0685, A0A1G4XE77)
  L-citrulline + L-aspartate + ATP = 2-(N(omega)-L-arginino)succinate + AMP + diphosphate + H(+) [RHEA:10932]
Step 3 of 3: argininosuccinate lyase (EC 4.3.2.1). Genes: argH (SAMN03159343_2596, A0A1G4YCP0)
  2-(N(omega)-L-arginino)succinate = fumarate + L-arginine [RHEA:24020]

Not placed at a step:
Other members. Genes: argR (SAMN03159343_2595, A0A1G4YD40)
